Vesicle trafficking > endocytic trafficking > Retromer-mediated protein recycling > regulatory factor (SNX1)
Saccharum spontaneum, MapMan bin assignment (PLAZA 5.0)

Identifier: 22.4.2.2
Parent bin: Vesicle trafficking > endocytic trafficking > Retromer-mediated protein recycling

Genes assigned to this bin (2):
- Sspon.03G0039770-1C
- Sspon.03G0039770-2D
